Organism: Oryza sativa ssp. japonica
Source: MapMan bin assignment (PLAZA 5.0)

Genes assigned to this bin (1):
- LOC4344011 (DEAD-box ATP-dependent RNA helicase 36)

MapMan bin: Protein biosynthesis > ribosome biogenesis > small ribosomal subunit (SSU) > SSU processome > pre-40S ribosomal subunit nuclear assembly > assembly factor (SWA3/RH36)
Identifier: 17.1.3.2.1.14
Parent bin: Protein biosynthesis > ribosome biogenesis > small ribosomal subunit (SSU) > SSU processome > pre-40S ribosomal subunit nuclear assembly
